7-cyano-7-deazaguanine biosynthesis in Actinoplanes teichomyceticus

Class: Purine metabolism. Proteins placed by automatic annotation (unreviewed entries).

Member: 6-carboxytetrahydropterin synthase (EC 4.1.2.50). Genes: FHX34_1021268 (A0A561WLG2), FHX34_1011273 (A0A561WQZ4)
  7,8-dihydroneopterin 3'-triphosphate + H2O = 6-carboxy-5,6,7,8-tetrahydropterin + triphosphate + acetaldehyde + 2 H(+) [RHEA:27966]
